Organism: Drosophila sechellia. Proteins placed by automatic annotation (unreviewed entries).

Sub-pathway: L-asparagine from L-aspartate (L-Gln route)
Step 1 of 1: asparagine synthase (glutamine-hydrolyzing) (EC 6.3.5.4). Genes: Dsec\GM22343 (Dsec_GM22343, B4IAK0)
  L-aspartate + L-glutamine + ATP + H2O = L-asparagine + L-glutamate + AMP + diphosphate + H(+) [RHEA:12228]

Pathway: L-asparagine biosynthesis (amino-acid biosynthesis) in Drosophila sechellia.
